L-leucine biosynthesis in Tenacibaculum aiptasiae

Class: Amino-acid biosynthesis. Proteins placed by automatic annotation (unreviewed entries).

Sub-pathway: L-leucine from 3-methyl-2-oxobutanoate
Step 2 of 4: 3-isopropylmalate dehydratase (EC 4.2.1.33). Genes: leuC (F7018_18200, A0A7J5A4T4), leuD (F7018_18195, A0A7J5A639)
  (2R,3S)-3-isopropylmalate = (2S)-2-isopropylmalate [RHEA:32287]
Step 3 of 4: 3-isopropylmalate dehydrogenase (EC 1.1.1.85). Genes: leuB (F7018_18190, A0A7J5A4Y4)
  (2R,3S)-3-isopropylmalate + NAD(+) = 4-methyl-2-oxopentanoate + CO2 + NADH [RHEA:32271]
Step 4 of 4: branched-chain-amino-acid transaminase (EC 2.6.1.42). Genes: ilvE (F7018_06560, A0A7J5AQR9)
  L-isoleucine + 2-oxoglutarate = (S)-3-methyl-2-oxopentanoate + L-glutamate [RHEA:24801]
  L-leucine + 2-oxoglutarate = 4-methyl-2-oxopentanoate + L-glutamate [RHEA:18321]
  L-valine + 2-oxoglutarate = 3-methyl-2-oxobutanoate + L-glutamate [RHEA:24813]
Step 4 of 4: branched-chain-amino-acid transaminase (EC 2.6.1.42). Genes: F7018_10820 (A0A7J5AK96)
  L-valine + 2-oxoglutarate = 3-methyl-2-oxobutanoate + L-glutamate [RHEA:24813]
  L-leucine + 2-oxoglutarate = 4-methyl-2-oxopentanoate + L-glutamate [RHEA:18321]
  L-isoleucine + 2-oxoglutarate = (S)-3-methyl-2-oxopentanoate + L-glutamate [RHEA:24801]
